Organism: Rattus norvegicus (translated from human by orthology)
Evidence: text mining, prediction, high-throughput screens or automatic expansion of pathway diagrams; not curated as such by hand

Text-mined or predicted regulation:
- A6KC47 induces transcription of [this gene product] [GEREDB, ReMap, DoRothEA confidence D; PMID 17547532]
- Nr2c1 (Nuclear receptor subfamily 2 group C member 1) represses transcription of [this gene product] [ExTRI, GEREDB; PMID 10391141]
- Transcription factors without a cited paper, each regulates transcription of [this gene product]: A0A8I5ZMQ8, A6IHU9, Egr1, Esr1, Gata3, Tfap2c [PAZAR, DoRothEA confidence D]; A0A8I5ZW83, A0A8I6GBK7, Grhl2, Klf5, Runx2, Tp63, Usf2, Zc3h8, Zfp1007l1, Zfp273l-ps1, Znf750 [ReMap, DoRothEA confidence D]; A6IXY6 [ENCODE-proximal]; Ets1, Smad3 [ARACNe-GTEx, ReMap, DoRothEA confidence C]; Fos [JASPAR, PAZAR, ReMap, DoRothEA confidence B]; Fosl1, Fosl2 [JASPAR, ReMap, DoRothEA confidence C]; Foxa1 [JASPAR, PAZAR, DoRothEA confidence C]; Tfap2a [RegNetwork, TRED, DoRothEA confidence D]

Target: A6IBV0
Identifier: A6IBV0